Pathway: Starch and sucrose metabolism - Vagococcus lutrae
KEGG pathway vlu00500
Organism: Vagococcus lutrae (Prokaryotes > Bacteria > Bacilli > Vagococcus)
Genes are placed on KEGG's reference pathway by orthology. The organism may not use every step.
Only part of this genome's gene assignments is listed here.
Class: Metabolism > Carbohydrate metabolism

[Reactions]
  D-Glucose 1-phosphate => UDP-glucose. UTP + D-Glucose 1-phosphate <=> Diphosphate + UDP-glucose (R00289, EC 2.7.7.9). Catalysed by UTP--glucose-1-phosphate uridylyltransferase: galU (M2919_08930).
  D-Glucose 1-phosphate <=> D-Glucose 6-phosphate (R08639, EC 5.4.2.2). Catalysed by phosphoglucomutase: M2919_09120.
  D-Glucose => D-Glucose 6-phosphate. ATP + D-Glucose <=> ADP + D-Glucose 6-phosphate (R00299, EC 2.7.1.2). Catalysed by glucokinase: M2919_08670.
  beta-D-Glucose 1-phosphate <=> D-Glucose 6-phosphate (R11310, EC 5.4.2.6). Catalysed by beta-phosphoglucomutase: pgmB (M2919_01505).
  D-Glucose 6-phosphate <=> D-Fructose 6-phosphate (R00771, EC 5.3.1.9). Catalysed by glucose-6-phosphate isomerase: M2919_09265.
  alpha,alpha'-Trehalose 6-phosphate => D-Glucose + D-Glucose 6-phosphate. H2O + alpha,alpha'-Trehalose 6-phosphate <=> D-Glucose + D-Glucose 6-phosphate (R00837, EC 3.2.1.93). Catalysed by trehalose-6-phosphate hydrolase: treC (M2919_04725).
  alpha,alpha-Trehalose => alpha,alpha'-Trehalose 6-phosphate. alpha,alpha-Trehalose + Protein N(pi)-phospho-L-histidine <=> alpha,alpha'-Trehalose 6-phosphate + Protein histidine (R02780, EC 2.7.1.201). Catalysed by sugar PTS system EIIA component: M2919_06240; trehalose PTS system EIIBC or EIIBCA component: treP (M2919_04720).
  Cellobiose => D-Glucose. Cellobiose + H2O <=> 2 D-Glucose (R00306, EC 3.2.1.21). Catalysed by beta-glucosidase: bglX (M2919_05960).
  Cellobiose => 6-Phospho-beta-D-glucosyl-(1,4)-D-glucose. Protein N(pi)-phospho-L-histidine + Cellobiose <=> Protein histidine + 6-Phospho-beta-D-glucosyl-(1,4)-D-glucose (R11172, EC 2.7.1.205). Catalysed by cellobiose PTS system EIIC component: M2919_03410.
  6-Phospho-beta-D-glucosyl-(1,4)-D-glucose => D-Glucose 6-phosphate + D-Glucose. 6-Phospho-beta-D-glucosyl-(1,4)-D-glucose + H2O <=> D-Glucose + D-Glucose 6-phosphate (R00839, EC 3.2.1.86). Catalysed by 6-phospho-beta-glucosidase: M2919_02600; 6-phospho-beta-glucosidase: M2919_00880, M2919_03225, M2919_04680, M2919_05990, M2919_07130.
  Cellodextrin => Cellobiose + D-Glucose. Cellodextrin + (n-2) H2O <=> (n-2) D-Glucose + Cellobiose (R02887, EC 3.2.1.21). Catalysed by beta-glucosidase: bglX.
  Maltose => Maltose 6'-phosphate. Protein N(pi)-phospho-L-histidine + Maltose <=> Protein histidine + Maltose 6'-phosphate (R04111, EC 2.7.1.208). Catalysed by sugar PTS system EIIA component: M2919_06240; maltose/glucose PTS system EIICB component: M2919_01040, M2919_08585.
  Sucrose => D-Glucose + D-Fructose. Sucrose + H2O <=> D-Fructose + D-Glucose (R00801, EC 3.2.1.26). Catalysed by beta-fructofuranosidase: M2919_05745.
  Sucrose 6-phosphate => D-Fructose + D-Glucose 6-phosphate. Sucrose 6-phosphate + H2O <=> D-Fructose + D-Glucose 6-phosphate (R03921, EC 3.2.1.26). Catalysed by beta-fructofuranosidase: M2919_05745.
  beta-D-Glucoside => D-Glucose. beta-D-Glucoside + H2O <=> D-Glucose + ROH (R03527, EC 3.2.1.21). Catalysed by beta-glucosidase: bglX.
